Myof
Organism: Rattus norvegicus (translated from human by orthology)
Identifier: A0A8I5ZNP5

Regulation collected from pathway and interaction resources:
- A6JXQ0 induces transcription of Myof [SIGNOR; PMID 23612709]
- Esr1 regulates transcription of Myof [HTRIdb, PAZAR, ReMap, DoRothEA confidence B; PMID 18414489]